Organism: Halobacterium bonnevillei. Proteins placed by automatic annotation (unreviewed entries).

Sub-pathway: UDP-N-acetyl-alpha-D-glucosamine from N-acetyl-alpha-D-glucosamine 1-phosphate
Step 1 of 1: UDP-N-acetylglucosamine diphosphorylase (EC 2.7.7.23); glucosamine-1-phosphate N-acetyltransferase (EC 2.3.1.157). Genes: GRX66_06900 (A0A6B0SF50), GRX66_02090 (A0A6B0SHU8)
  N-acetyl-alpha-D-glucosamine 1-phosphate + UTP + H(+) = UDP-N-acetyl-alpha-D-glucosamine + diphosphate [RHEA:13509]
  alpha-D-glucosamine 1-phosphate + acetyl-CoA = N-acetyl-alpha-D-glucosamine 1-phosphate + CoA + H(+) [RHEA:13725]

Pathway: UDP-N-acetyl-alpha-D-glucosamine biosynthesis (nucleotide-sugar biosynthesis) in Halobacterium bonnevillei.
